UDP-N-acetyl-D-glucosamine biosynthesis I in Laminaria digitata
Subsystem of phaeogem Laminaria digitata MALE, a genome-scale metabolic model of Laminaria digitata. It holds 5 reactions and 57 genes.

reaction | equation | compartment | EC | gene rule | PMID
PGLUCISOM-RXN: beta-D-Glucose 6-phosphate ketol-isomerase | α-D-glucose 6-phosphate <=> β-D-fructofuranose 6-phosphate | cytosol | - | (L_digitata_M_contig21665_1_1 and L_digitata_M_contig16359_1_1) or (L_digitata_M_contig37106_1_1 and L_digitata_M_contig74295_1_1 and L_digitata_M_contig19639_1_1) or (L_digitata_M_contig73969_1_1 and L_digitata_M_contig64905_1_1 and L_digitata_M_contig40960_1_1 and L_digitata_M_contig72709_1_1 and L_digitata_M_contig76389_1_1 and L_digitata_M_contig15999_4_1 and L_digitata_M_contig60214_1_1) or (L_digitata_M_contig37106_1_1 and L_digitata_M_contig3109_4_2 and L_digitata_M_contig74295_1_1 and L_digitata_M_contig19639_1_1) or (L_digitata_M_contig72709_1_1) or (L_digitata_M_contig40960_1_1 and L_digitata_M_contig15999_4_1) or (L_digitata_M_contig16359_1_1) or (L_digitata_M_contig40960_1_1) or (L_digitata_M_contig64905_1_1) or (L_digitata_M_contig15999_4_1) or (L_digitata_M_contig3109_4_2) or (L_digitata_M_contig21665_1_1) or (L_digitata_M_contig73969_1_1) or (L_digitata_M_contig19639_1_1) or (L_digitata_M_contig136575_1_1) or (L_digitata_M_contig116015_2_1) or (L_digitata_M_contig73969_1_1 and L_digitata_M_contig76389_1_1) | -
L-GLN-FRUCT-6-P-AMINOTRANS-RXN: D-fructose-6-phosphate amidotransferase | β-D-fructofuranose 6-phosphate + L-glutamine <=> D-glucosamine 6-phosphate + L-glutamate | cytosol | - | (L_digitata_M_contig25549_1_1) or (L_digitata_M_contig150765_1_1 and L_digitata_M_contig51112_1_1 and L_digitata_M_contig119487_2_1 and L_digitata_M_contig63291_1_1 and L_digitata_M_contig16856_1_1 and L_digitata_M_contig141426_1_1 and L_digitata_M_contig133064_1_1 and L_digitata_M_contig87403_1_1 and L_digitata_M_contig139570_1_1 and L_digitata_M_contig73198_1_1 and L_digitata_M_contig57170_1_1 and L_digitata_M_contig41731_1_1 and L_digitata_M_contig107342_1_1 and L_digitata_M_contig122048_1_1) or (L_digitata_M_contig41731_1_1) or (L_digitata_M_contig155055_1_1 and L_digitata_M_contig34502_1_1) or (L_digitata_M_contig133064_1_1) or (L_digitata_M_contig34502_1_1) or (L_digitata_M_contig155055_1_1) or (L_digitata_M_contig150765_1_1 and L_digitata_M_contig51112_1_1 and L_digitata_M_contig119487_2_1 and L_digitata_M_contig63291_1_1 and L_digitata_M_contig141426_1_1 and L_digitata_M_contig16856_1_1 and L_digitata_M_contig133064_1_1 and L_digitata_M_contig87403_1_1 and L_digitata_M_contig139570_1_1 and L_digitata_M_contig73198_1_1 and L_digitata_M_contig25549_1_1 and L_digitata_M_contig155055_1_1 and L_digitata_M_contig57170_1_1 and L_digitata_M_contig41731_1_1 and L_digitata_M_contig34502_1_1 and L_digitata_M_contig107342_1_1 and L_digitata_M_contig122048_1_1) or (L_digitata_M_contig85958_2_1) or (L_digitata_M_contig87403_1_1) or (L_digitata_M_contig25549_1_1 and L_digitata_M_contig155055_1_1 and L_digitata_M_contig34502_1_1) or (L_digitata_M_contig16856_1_1) or (L_digitata_M_contig73198_1_1 and L_digitata_M_contig122048_1_1) or (L_digitata_M_contig105548_1_1) | -
5.4.2.10-RXN: D-Glucosamine 1-phosphate 1,6-phosphomutase | D-glucosamine 6-phosphate <=> α-D-glucosamine 1-phosphate | cytosol | - | (L_digitata_M_contig69244_1_1) or (L_digitata_M_contig88516_2_1 and L_digitata_M_contig77965_1_1 and L_digitata_M_contig87008_1_1) or (L_digitata_M_contig135956_1_1 and L_digitata_M_contig121290_1_1 and L_digitata_M_contig82422_2_1) | -
2.3.1.157-RXN: Acetyl-CoA:D-glucosamine-1-phosphate N-acetyltransferase | acetyl-CoA + α-D-glucosamine 1-phosphate => N-acetyl-α-D-glucosamine 1-phosphate + coenzyme A + H+ | cytosol | - | (L_digitata_M_contig535_2_1) or (L_digitata_M_contig42767_1_1) or (L_digitata_M_contig114366_1_1) or (L_digitata_M_contig146377_1_1) or (L_digitata_M_contig108124_1_1) | -
NAG1P-URIDYLTRANS-RXN: UTP:N-acetyl-alpha-D-glucosamine-1-phosphate uridylyltransferase | UTP + N-acetyl-α-D-glucosamine 1-phosphate + H+ => UDP-N-acetyl-α-D-glucosamine + diphosphate | cytosol | - | (L_digitata_M_contig8163_1_1 and L_digitata_M_contig18494_1_1 and L_digitata_M_contig53124_2_1) or (L_digitata_M_contig53124_2_1) or (L_digitata_M_contig42155_1_1) or (L_digitata_M_contig535_2_1) or (L_digitata_M_contig110272_1_1) or (L_digitata_M_contig9077_2_1) or (L_digitata_M_contig16159_2_1) or (L_digitata_M_contig19703_1_1) or (L_digitata_M_contig18494_1_1) or (L_digitata_M_contig19703_1_1 and L_digitata_M_contig42352_1_1 and L_digitata_M_contig9077_1_1 and L_digitata_M_contig42155_1_1 and L_digitata_M_contig9077_2_1) or (L_digitata_M_contig9077_1_1) or (L_digitata_M_contig42352_1_1) or (L_digitata_M_contig8163_1_1) or (L_digitata_M_contig108124_1_1) or (L_digitata_M_contig18494_1_1 and L_digitata_M_contig53124_2_1) or (L_digitata_M_contig42767_1_1) or (L_digitata_M_contig114366_1_1) or (L_digitata_M_contig56432_1_1) or (L_digitata_M_contig146377_1_1) | -